C5-Branched dibasic acid metabolism - Trabulsiella odontotermitis
KEGG pathway toe00660
Organism: Trabulsiella odontotermitis (Prokaryotes > Bacteria > Enterobacteria > Trabulsiella)
Genes are placed on KEGG's reference pathway by orthology. The organism may not use every step.
Class: Metabolism > Carbohydrate metabolism

## Isoleucine biosynthesis, pyruvate => 2-oxobutanoate (module M00535, partly present)
1. Pyruvate => (R)-2-Methylmalate. Reaction R07399. No gene is listed for this step.
2. (R)-2-Methylmalate <=> 2-Methylmaleate. (R)-2-Methylmalate <=> 2-Methylmaleate + H2O (R03896, EC 4.2.1.35). Catalysed by 3-isopropylmalate/(R)-2-methylmalate dehydratase large subunit: leuC (QMG90_17835); 3-isopropylmalate/(R)-2-methylmalate dehydratase small subunit: leuD (QMG90_17840).
3. 2-Methylmaleate <=> D-erythro-3-Methylmalate. 2-Methylmaleate + H2O <=> D-erythro-3-Methylmalate (R03898, EC 4.2.1.35). Catalysed by 3-isopropylmalate/(R)-2-methylmalate dehydratase large subunit: leuC; 3-isopropylmalate/(R)-2-methylmalate dehydratase small subunit: leuD.
4. D-erythro-3-Methylmalate <=> 2-Oxobutanoate. 2-Oxobutanoate + CO2 + NADH + H+ <=> D-erythro-3-Methylmalate + NAD+ (R00994, EC 1.1.1.85). Catalysed by 3-isopropylmalate dehydrogenase: leuB (QMG90_17830).

## Further reactions
* Pyruvate => (S)-2-Acetolactate. (S)-2-Acetolactate + CO2 <=> 2 Pyruvate (R00226, EC 2.2.1.6). Catalysed by acetolactate synthase I/II/III large subunit: ilvB (QMG90_00130), ilvI (QMG90_17815), ilvG (QMG90_21255); acetolactate synthase I/III small subunit: ilvN (QMG90_00135), ilvN (QMG90_17810); acetolactate synthase II small subunit: ilvM (QMG90_21250).
* Itaconate <=> Itaconyl-CoA. ATP + Itaconate + CoA <=> ADP + Orthophosphate + Itaconyl-CoA (R02404, EC 6.2.1.5). Catalysed by succinyl-CoA synthetase alpha subunit: sucD (QMG90_14775); succinyl-CoA synthetase beta subunit: sucC (QMG90_14780).
